CDP-diacylglycerol biosynthesis in Alkalidesulfovibrio alkalitolerans DSM 16529

Class: Phospholipid metabolism. Proteins placed by automatic annotation (unreviewed entries).

Sub-pathway: CDP-diacylglycerol from sn-glycerol 3-phosphate
Step 3 of 3: phosphatidate cytidylyltransferase (EC 2.7.7.41). Genes: dsat_2722 (S7TD87)
  a 1,2-diacyl-sn-glycero-3-phosphate + CTP + H(+) = a CDP-1,2-diacyl-sn-glycerol + diphosphate [RHEA:16229]
